Organism: Arabidopsis thaliana
Source: MapMan bin assignment (PLAZA 5.0)

Genes assigned to this bin (1):
- PPOX

MapMan bin: Coenzyme metabolism > tetrapyrrol biosynthesis > protoporphyrin IX formation > protoporphyrinogen IX oxidase
Identifier: 7.12.4.3
Parent bin: Coenzyme metabolism > tetrapyrrol biosynthesis > protoporphyrin IX formation
